Organism: Sporosarcina globispora. Proteins placed by automatic annotation (unreviewed entries).

Sub-pathway: spermidine from putrescine
Step 1 of 1: spermidine synthase (EC 2.5.1.16). Genes: speE (AF332_04060, A0A0M0GJT9)
  S-adenosyl 3-(methylsulfanyl)propylamine + putrescine = S-methyl-5'-thioadenosine + spermidine + H(+) [RHEA:12721]

Pathway: spermidine biosynthesis (amine and polyamine biosynthesis) in Sporosarcina globispora.
